Organism: Solanum lycopersicum
Source: MapMan bin assignment (MapMan store resource 539)

Genes assigned to this bin (3):
- LOC101265645 (SMR domain-containing protein At5g58720)
- LOC101255975 (pheophytinase, chloroplastic)
- LOC101252606 (uncharacterized LOC101252606)

MapMan bin: RNA processing > RNA export > TREX/THO ribonucleoparticle (RNP) trafficking complex > regulatory protein (SDE5)
Identifier: 16.3.2.5
Parent bin: RNA processing > RNA export > TREX/THO ribonucleoparticle (RNP) trafficking complex
